ecModel_batch_improved (Yeast-Species-GEMs, ec_Naumovozyma_castellii_GEM): Reactions with no subsystem (part 17 of 19)
Organism: Naumovozyma castellii
3468 reactions and 634 genes.

- 1-phosphatidyl-1D-myo-inositol 4,5-bisphosphate (1-18:0, 2-18:1) [nucleus] -> 1-phosphatidyl-1D-myo-inositol 4,5-bisphosphate (1-18:0, 2-18:1) [cytoplasm]. 1-phosphatidyl-1D-myo-inositol 4,5-bisphosphate (1-18:0, 2-18:1) transport, nucleus-cytoplasm, no gene assigned.
- 1-phosphatidyl-1D-myo-inositol 4,5-bisphosphate (1-18:1, 2-18:1) [cell envelope] -> 1-phosphatidyl-1D-myo-inositol 4,5-bisphosphate (1-18:1, 2-18:1) [cytoplasm]. 1-phosphatidyl-1D-myo-inositol 4,5-bisphosphate (1-18:1, 2-18:1) transport, cell envelope-cytoplasm, no gene assigned.
- 1-phosphatidyl-1D-myo-inositol 4,5-bisphosphate (1-18:1, 2-18:1) [cytoplasm] -> 1-phosphatidyl-1D-myo-inositol 4,5-bisphosphate (1-18:1, 2-18:1) [cell envelope]. 1-phosphatidyl-1D-myo-inositol 4,5-bisphosphate (1-18:1, 2-18:1) transport, cell envelope-cytoplasm (reversible), no gene assigned.
- 1-phosphatidyl-1D-myo-inositol 4,5-bisphosphate (1-18:1, 2-18:1) [cell envelope] -> 1-phosphatidyl-1D-myo-inositol 4,5-bisphosphate (1-18:1, 2-18:1) [endoplasmic reticulum membrane]. 1-phosphatidyl-1D-myo-inositol 4,5-bisphosphate (1-18:1, 2-18:1) transport, cell envelope-ER membrane, no gene assigned.
- 1-phosphatidyl-1D-myo-inositol 4,5-bisphosphate (1-18:1, 2-18:1) [endoplasmic reticulum membrane] -> 1-phosphatidyl-1D-myo-inositol 4,5-bisphosphate (1-18:1, 2-18:1) [cell envelope]. 1-phosphatidyl-1D-myo-inositol 4,5-bisphosphate (1-18:1, 2-18:1) transport, cell envelope-ER membrane (reversible), no gene assigned.
- 1-phosphatidyl-1D-myo-inositol 4,5-bisphosphate (1-18:1, 2-18:1) [cytoplasm] -> 1-phosphatidyl-1D-myo-inositol 4,5-bisphosphate (1-18:1, 2-18:1) [nucleus]. 1-phosphatidyl-1D-myo-inositol 4,5-bisphosphate (1-18:1, 2-18:1) transport, nucleus-cytoplasm (reversible), no gene assigned.
- 1-phosphatidyl-1D-myo-inositol 4,5-bisphosphate (1-18:1, 2-18:1) [nucleus] -> 1-phosphatidyl-1D-myo-inositol 4,5-bisphosphate (1-18:1, 2-18:1) [cytoplasm]. 1-phosphatidyl-1D-myo-inositol 4,5-bisphosphate (1-18:1, 2-18:1) transport, nucleus-cytoplasm, no gene assigned.
- 1-phosphatidyl-1D-myo-inositol 4-phosphate (1-16:0, 2-16:1) [cell envelope] -> 1-phosphatidyl-1D-myo-inositol 4-phosphate (1-16:0, 2-16:1) [cytoplasm]. 1-phosphatidyl-1D-myo-inositol 4-phosphate (1-16:0, 2-16:1) transport, cell envelope-cytoplasm, no gene assigned.
- 1-phosphatidyl-1D-myo-inositol 4-phosphate (1-16:0, 2-16:1) [cytoplasm] -> 1-phosphatidyl-1D-myo-inositol 4-phosphate (1-16:0, 2-16:1) [cell envelope]. 1-phosphatidyl-1D-myo-inositol 4-phosphate (1-16:0, 2-16:1) transport, cell envelope-cytoplasm (reversible), no gene assigned.
- 1-phosphatidyl-1D-myo-inositol 4-phosphate (1-16:0, 2-16:1) [cell envelope] -> 1-phosphatidyl-1D-myo-inositol 4-phosphate (1-16:0, 2-16:1) [endoplasmic reticulum membrane]. 1-phosphatidyl-1D-myo-inositol 4-phosphate (1-16:0, 2-16:1) transport, cell envelope-ER membrane, no gene assigned.
- 1-phosphatidyl-1D-myo-inositol 4-phosphate (1-16:0, 2-16:1) [endoplasmic reticulum membrane] -> 1-phosphatidyl-1D-myo-inositol 4-phosphate (1-16:0, 2-16:1) [cell envelope]. 1-phosphatidyl-1D-myo-inositol 4-phosphate (1-16:0, 2-16:1) transport, cell envelope-ER membrane (reversible), no gene assigned.
- 1-phosphatidyl-1D-myo-inositol 4-phosphate (1-16:1, 2-16:1) [cell envelope] -> 1-phosphatidyl-1D-myo-inositol 4-phosphate (1-16:1, 2-16:1) [cytoplasm]. 1-phosphatidyl-1D-myo-inositol 4-phosphate (1-16:1, 2-16:1) transport, cell envelope-cytoplasm, no gene assigned.
- 1-phosphatidyl-1D-myo-inositol 4-phosphate (1-16:1, 2-16:1) [cytoplasm] -> 1-phosphatidyl-1D-myo-inositol 4-phosphate (1-16:1, 2-16:1) [cell envelope]. 1-phosphatidyl-1D-myo-inositol 4-phosphate (1-16:1, 2-16:1) transport, cell envelope-cytoplasm (reversible), no gene assigned.
- 1-phosphatidyl-1D-myo-inositol 4-phosphate (1-16:1, 2-16:1) [cell envelope] -> 1-phosphatidyl-1D-myo-inositol 4-phosphate (1-16:1, 2-16:1) [endoplasmic reticulum membrane]. 1-phosphatidyl-1D-myo-inositol 4-phosphate (1-16:1, 2-16:1) transport, cell envelope-ER membrane, no gene assigned.
- 1-phosphatidyl-1D-myo-inositol 4-phosphate (1-16:1, 2-16:1) [endoplasmic reticulum membrane] -> 1-phosphatidyl-1D-myo-inositol 4-phosphate (1-16:1, 2-16:1) [cell envelope]. 1-phosphatidyl-1D-myo-inositol 4-phosphate (1-16:1, 2-16:1) transport, cell envelope-ER membrane (reversible), no gene assigned.
- 1-phosphatidyl-1D-myo-inositol 4-phosphate (1-18:0, 2-16:1) [cell envelope] -> 1-phosphatidyl-1D-myo-inositol 4-phosphate (1-18:0, 2-16:1) [cytoplasm]. 1-phosphatidyl-1D-myo-inositol 4-phosphate (1-18:0, 2-16:1) transport, cell envelope-cytoplasm, no gene assigned.
- 1-phosphatidyl-1D-myo-inositol 4-phosphate (1-18:0, 2-16:1) [cytoplasm] -> 1-phosphatidyl-1D-myo-inositol 4-phosphate (1-18:0, 2-16:1) [cell envelope]. 1-phosphatidyl-1D-myo-inositol 4-phosphate (1-18:0, 2-16:1) transport, cell envelope-cytoplasm (reversible), no gene assigned.
- 1-phosphatidyl-1D-myo-inositol 4-phosphate (1-18:0, 2-16:1) [cell envelope] -> 1-phosphatidyl-1D-myo-inositol 4-phosphate (1-18:0, 2-16:1) [endoplasmic reticulum membrane]. 1-phosphatidyl-1D-myo-inositol 4-phosphate (1-18:0, 2-16:1) transport, cell envelope-ER membrane, no gene assigned.
- 1-phosphatidyl-1D-myo-inositol 4-phosphate (1-18:0, 2-16:1) [endoplasmic reticulum membrane] -> 1-phosphatidyl-1D-myo-inositol 4-phosphate (1-18:0, 2-16:1) [cell envelope]. 1-phosphatidyl-1D-myo-inositol 4-phosphate (1-18:0, 2-16:1) transport, cell envelope-ER membrane (reversible), no gene assigned.
- 1-phosphatidyl-1D-myo-inositol 4-phosphate (1-18:1, 2-16:1) [cell envelope] -> 1-phosphatidyl-1D-myo-inositol 4-phosphate (1-18:1, 2-16:1) [cytoplasm]. 1-phosphatidyl-1D-myo-inositol 4-phosphate (1-18:1, 2-16:1) transport, cell envelope-cytoplasm, no gene assigned.
- 1-phosphatidyl-1D-myo-inositol 4-phosphate (1-18:1, 2-16:1) [cytoplasm] -> 1-phosphatidyl-1D-myo-inositol 4-phosphate (1-18:1, 2-16:1) [cell envelope]. 1-phosphatidyl-1D-myo-inositol 4-phosphate (1-18:1, 2-16:1) transport, cell envelope-cytoplasm (reversible), no gene assigned.
- 1-phosphatidyl-1D-myo-inositol 4-phosphate (1-18:1, 2-16:1) [cell envelope] -> 1-phosphatidyl-1D-myo-inositol 4-phosphate (1-18:1, 2-16:1) [endoplasmic reticulum membrane]. 1-phosphatidyl-1D-myo-inositol 4-phosphate (1-18:1, 2-16:1) transport, cell envelope-ER membrane, no gene assigned.
- 1-phosphatidyl-1D-myo-inositol 4-phosphate (1-18:1, 2-16:1) [endoplasmic reticulum membrane] -> 1-phosphatidyl-1D-myo-inositol 4-phosphate (1-18:1, 2-16:1) [cell envelope]. 1-phosphatidyl-1D-myo-inositol 4-phosphate (1-18:1, 2-16:1) transport, cell envelope-ER membrane (reversible), no gene assigned.
- 1-phosphatidyl-1D-myo-inositol 4-phosphate (1-16:0, 2-18:1) [cell envelope] -> 1-phosphatidyl-1D-myo-inositol 4-phosphate (1-16:0, 2-18:1) [cytoplasm]. 1-phosphatidyl-1D-myo-inositol 4-phosphate (1-16:0, 2-18:1) transport, cell envelope-cytoplasm, no gene assigned.
- 1-phosphatidyl-1D-myo-inositol 4-phosphate (1-16:0, 2-18:1) [cytoplasm] -> 1-phosphatidyl-1D-myo-inositol 4-phosphate (1-16:0, 2-18:1) [cell envelope]. 1-phosphatidyl-1D-myo-inositol 4-phosphate (1-16:0, 2-18:1) transport, cell envelope-cytoplasm (reversible), no gene assigned.
- 1-phosphatidyl-1D-myo-inositol 4-phosphate (1-16:0, 2-18:1) [cell envelope] -> 1-phosphatidyl-1D-myo-inositol 4-phosphate (1-16:0, 2-18:1) [endoplasmic reticulum membrane]. 1-phosphatidyl-1D-myo-inositol 4-phosphate (1-16:0, 2-18:1) transport, cell envelope-ER membrane, no gene assigned.
- 1-phosphatidyl-1D-myo-inositol 4-phosphate (1-16:0, 2-18:1) [endoplasmic reticulum membrane] -> 1-phosphatidyl-1D-myo-inositol 4-phosphate (1-16:0, 2-18:1) [cell envelope]. 1-phosphatidyl-1D-myo-inositol 4-phosphate (1-16:0, 2-18:1) transport, cell envelope-ER membrane (reversible), no gene assigned.
- 1-phosphatidyl-1D-myo-inositol 4-phosphate (1-16:1, 2-18:1) [cell envelope] -> 1-phosphatidyl-1D-myo-inositol 4-phosphate (1-16:1, 2-18:1) [cytoplasm]. 1-phosphatidyl-1D-myo-inositol 4-phosphate (1-16:1, 2-18:1) transport, cell envelope-cytoplasm, no gene assigned.
- 1-phosphatidyl-1D-myo-inositol 4-phosphate (1-16:1, 2-18:1) [cytoplasm] -> 1-phosphatidyl-1D-myo-inositol 4-phosphate (1-16:1, 2-18:1) [cell envelope]. 1-phosphatidyl-1D-myo-inositol 4-phosphate (1-16:1, 2-18:1) transport, cell envelope-cytoplasm (reversible), no gene assigned.
- 1-phosphatidyl-1D-myo-inositol 4-phosphate (1-16:1, 2-18:1) [cell envelope] -> 1-phosphatidyl-1D-myo-inositol 4-phosphate (1-16:1, 2-18:1) [endoplasmic reticulum membrane]. 1-phosphatidyl-1D-myo-inositol 4-phosphate (1-16:1, 2-18:1) transport, cell envelope-ER membrane, no gene assigned.
- 1-phosphatidyl-1D-myo-inositol 4-phosphate (1-16:1, 2-18:1) [endoplasmic reticulum membrane] -> 1-phosphatidyl-1D-myo-inositol 4-phosphate (1-16:1, 2-18:1) [cell envelope]. 1-phosphatidyl-1D-myo-inositol 4-phosphate (1-16:1, 2-18:1) transport, cell envelope-ER membrane (reversible), no gene assigned.
- 1-phosphatidyl-1D-myo-inositol 4-phosphate (1-18:0, 2-18:1) [cell envelope] -> 1-phosphatidyl-1D-myo-inositol 4-phosphate (1-18:0, 2-18:1) [cytoplasm]. 1-phosphatidyl-1D-myo-inositol 4-phosphate (1-18:0, 2-18:1) transport, cell envelope-cytoplasm, no gene assigned.
- 1-phosphatidyl-1D-myo-inositol 4-phosphate (1-18:0, 2-18:1) [cytoplasm] -> 1-phosphatidyl-1D-myo-inositol 4-phosphate (1-18:0, 2-18:1) [cell envelope]. 1-phosphatidyl-1D-myo-inositol 4-phosphate (1-18:0, 2-18:1) transport, cell envelope-cytoplasm (reversible), no gene assigned.
- 1-phosphatidyl-1D-myo-inositol 4-phosphate (1-18:0, 2-18:1) [cell envelope] -> 1-phosphatidyl-1D-myo-inositol 4-phosphate (1-18:0, 2-18:1) [endoplasmic reticulum membrane]. 1-phosphatidyl-1D-myo-inositol 4-phosphate (1-18:0, 2-18:1) transport, cell envelope-ER membrane, no gene assigned.
- 1-phosphatidyl-1D-myo-inositol 4-phosphate (1-18:0, 2-18:1) [endoplasmic reticulum membrane] -> 1-phosphatidyl-1D-myo-inositol 4-phosphate (1-18:0, 2-18:1) [cell envelope]. 1-phosphatidyl-1D-myo-inositol 4-phosphate (1-18:0, 2-18:1) transport, cell envelope-ER membrane (reversible), no gene assigned.
- 1-phosphatidyl-1D-myo-inositol 4-phosphate (1-18:1, 2-18:1) [cell envelope] -> 1-phosphatidyl-1D-myo-inositol 4-phosphate (1-18:1, 2-18:1) [cytoplasm]. 1-phosphatidyl-1D-myo-inositol 4-phosphate (1-18:1, 2-18:1) transport, cell envelope-cytoplasm, no gene assigned.
- 1-phosphatidyl-1D-myo-inositol 4-phosphate (1-18:1, 2-18:1) [cytoplasm] -> 1-phosphatidyl-1D-myo-inositol 4-phosphate (1-18:1, 2-18:1) [cell envelope]. 1-phosphatidyl-1D-myo-inositol 4-phosphate (1-18:1, 2-18:1) transport, cell envelope-cytoplasm (reversible), no gene assigned.
- 1-phosphatidyl-1D-myo-inositol 4-phosphate (1-18:1, 2-18:1) [cell envelope] -> 1-phosphatidyl-1D-myo-inositol 4-phosphate (1-18:1, 2-18:1) [endoplasmic reticulum membrane]. 1-phosphatidyl-1D-myo-inositol 4-phosphate (1-18:1, 2-18:1) transport, cell envelope-ER membrane, no gene assigned.
- 1-phosphatidyl-1D-myo-inositol 4-phosphate (1-18:1, 2-18:1) [endoplasmic reticulum membrane] -> 1-phosphatidyl-1D-myo-inositol 4-phosphate (1-18:1, 2-18:1) [cell envelope]. 1-phosphatidyl-1D-myo-inositol 4-phosphate (1-18:1, 2-18:1) transport, cell envelope-ER membrane (reversible), no gene assigned.
- 1-phosphatidyl-1D-myo-inositol 3,5-bisphosphate (1-16:0, 2-16:1) [vacuolar membrane] -> 1-phosphatidyl-1D-myo-inositol 3,5-bisphosphate (1-16:0, 2-16:1) [cytoplasm]. 1-phosphatidyl-1D-myo-inositol 3,5-bisphosphate (1-16:0, 2-16:1) transport, vacuolar membrane-cytoplasm, no gene assigned.
- 1-phosphatidyl-1D-myo-inositol 3,5-bisphosphate (1-16:0, 2-16:1) [cytoplasm] -> 1-phosphatidyl-1D-myo-inositol 3,5-bisphosphate (1-16:0, 2-16:1) [vacuolar membrane]. 1-phosphatidyl-1D-myo-inositol 3,5-bisphosphate (1-16:0, 2-16:1) transport, vacuolar membrane-cytoplasm (reversible), no gene assigned.
- 1-phosphatidyl-1D-myo-inositol 3,5-bisphosphate (1-16:0, 2-16:1) [vacuolar membrane] -> 1-phosphatidyl-1D-myo-inositol 3,5-bisphosphate (1-16:0, 2-16:1) [cell envelope]. 1-phosphatidyl-1D-myo-inositol 3,5-bisphosphate (1-16:0, 2-16:1) transport, vacuolar membrane-cell envelope, no gene assigned.
- 1-phosphatidyl-1D-myo-inositol 3,5-bisphosphate (1-16:0, 2-16:1) [cell envelope] -> 1-phosphatidyl-1D-myo-inositol 3,5-bisphosphate (1-16:0, 2-16:1) [vacuolar membrane]. 1-phosphatidyl-1D-myo-inositol 3,5-bisphosphate (1-16:0, 2-16:1) transport, vacuolar membrane-cell envelope (reversible), no gene assigned.
- 1-phosphatidyl-1D-myo-inositol 3,5-bisphosphate (1-16:1, 2-16:1) [vacuolar membrane] -> 1-phosphatidyl-1D-myo-inositol 3,5-bisphosphate (1-16:1, 2-16:1) [cytoplasm]. 1-phosphatidyl-1D-myo-inositol 3,5-bisphosphate (1-16:1, 2-16:1) transport, vacuolar membrane-cytoplasm, no gene assigned.
- 1-phosphatidyl-1D-myo-inositol 3,5-bisphosphate (1-16:1, 2-16:1) [cytoplasm] -> 1-phosphatidyl-1D-myo-inositol 3,5-bisphosphate (1-16:1, 2-16:1) [vacuolar membrane]. 1-phosphatidyl-1D-myo-inositol 3,5-bisphosphate (1-16:1, 2-16:1) transport, vacuolar membrane-cytoplasm (reversible), no gene assigned.
- 1-phosphatidyl-1D-myo-inositol 3,5-bisphosphate (1-16:1, 2-16:1) [vacuolar membrane] -> 1-phosphatidyl-1D-myo-inositol 3,5-bisphosphate (1-16:1, 2-16:1) [cell envelope]. 1-phosphatidyl-1D-myo-inositol 3,5-bisphosphate (1-16:1, 2-16:1) transport, vacuolar membrane-cell envelope, no gene assigned.
- 1-phosphatidyl-1D-myo-inositol 3,5-bisphosphate (1-16:1, 2-16:1) [cell envelope] -> 1-phosphatidyl-1D-myo-inositol 3,5-bisphosphate (1-16:1, 2-16:1) [vacuolar membrane]. 1-phosphatidyl-1D-myo-inositol 3,5-bisphosphate (1-16:1, 2-16:1) transport, vacuolar membrane-cell envelope (reversible), no gene assigned.
- 1-phosphatidyl-1D-myo-inositol 3,5-bisphosphate (1-18:0, 2-16:1) [vacuolar membrane] -> 1-phosphatidyl-1D-myo-inositol 3,5-bisphosphate (1-18:0, 2-16:1) [cytoplasm]. 1-phosphatidyl-1D-myo-inositol 3,5-bisphosphate (1-18:0, 2-16:1) transport, vacuolar membrane-cytoplasm, no gene assigned.
- 1-phosphatidyl-1D-myo-inositol 3,5-bisphosphate (1-18:0, 2-16:1) [cytoplasm] -> 1-phosphatidyl-1D-myo-inositol 3,5-bisphosphate (1-18:0, 2-16:1) [vacuolar membrane]. 1-phosphatidyl-1D-myo-inositol 3,5-bisphosphate (1-18:0, 2-16:1) transport, vacuolar membrane-cytoplasm (reversible), no gene assigned.
- 1-phosphatidyl-1D-myo-inositol 3,5-bisphosphate (1-18:0, 2-16:1) [vacuolar membrane] -> 1-phosphatidyl-1D-myo-inositol 3,5-bisphosphate (1-18:0, 2-16:1) [cell envelope]. 1-phosphatidyl-1D-myo-inositol 3,5-bisphosphate (1-18:0, 2-16:1) transport, vacuolar membrane-cell envelope, no gene assigned.
- 1-phosphatidyl-1D-myo-inositol 3,5-bisphosphate (1-18:0, 2-16:1) [cell envelope] -> 1-phosphatidyl-1D-myo-inositol 3,5-bisphosphate (1-18:0, 2-16:1) [vacuolar membrane]. 1-phosphatidyl-1D-myo-inositol 3,5-bisphosphate (1-18:0, 2-16:1) transport, vacuolar membrane-cell envelope (reversible), no gene assigned.
- 1-phosphatidyl-1D-myo-inositol 3,5-bisphosphate (1-18:1, 2-16:1) [vacuolar membrane] -> 1-phosphatidyl-1D-myo-inositol 3,5-bisphosphate (1-18:1, 2-16:1) [cytoplasm]. 1-phosphatidyl-1D-myo-inositol 3,5-bisphosphate (1-18:1, 2-16:1) transport, vacuolar membrane-cytoplasm, no gene assigned.
- 1-phosphatidyl-1D-myo-inositol 3,5-bisphosphate (1-18:1, 2-16:1) [cytoplasm] -> 1-phosphatidyl-1D-myo-inositol 3,5-bisphosphate (1-18:1, 2-16:1) [vacuolar membrane]. 1-phosphatidyl-1D-myo-inositol 3,5-bisphosphate (1-18:1, 2-16:1) transport, vacuolar membrane-cytoplasm (reversible), no gene assigned.
- 1-phosphatidyl-1D-myo-inositol 3,5-bisphosphate (1-18:1, 2-16:1) [vacuolar membrane] -> 1-phosphatidyl-1D-myo-inositol 3,5-bisphosphate (1-18:1, 2-16:1) [cell envelope]. 1-phosphatidyl-1D-myo-inositol 3,5-bisphosphate (1-18:1, 2-16:1) transport, vacuolar membrane-cell envelope, no gene assigned.
- 1-phosphatidyl-1D-myo-inositol 3,5-bisphosphate (1-18:1, 2-16:1) [cell envelope] -> 1-phosphatidyl-1D-myo-inositol 3,5-bisphosphate (1-18:1, 2-16:1) [vacuolar membrane]. 1-phosphatidyl-1D-myo-inositol 3,5-bisphosphate (1-18:1, 2-16:1) transport, vacuolar membrane-cell envelope (reversible), no gene assigned.
- 1-phosphatidyl-1D-myo-inositol 3,5-bisphosphate (1-16:0, 2-18:1) [vacuolar membrane] -> 1-phosphatidyl-1D-myo-inositol 3,5-bisphosphate (1-16:0, 2-18:1) [cytoplasm]. 1-phosphatidyl-1D-myo-inositol 3,5-bisphosphate (1-16:0, 2-18:1) transport, vacuolar membrane-cytoplasm, no gene assigned.
- 1-phosphatidyl-1D-myo-inositol 3,5-bisphosphate (1-16:0, 2-18:1) [cytoplasm] -> 1-phosphatidyl-1D-myo-inositol 3,5-bisphosphate (1-16:0, 2-18:1) [vacuolar membrane]. 1-phosphatidyl-1D-myo-inositol 3,5-bisphosphate (1-16:0, 2-18:1) transport, vacuolar membrane-cytoplasm (reversible), no gene assigned.
- 1-phosphatidyl-1D-myo-inositol 3,5-bisphosphate (1-16:0, 2-18:1) [vacuolar membrane] -> 1-phosphatidyl-1D-myo-inositol 3,5-bisphosphate (1-16:0, 2-18:1) [cell envelope]. 1-phosphatidyl-1D-myo-inositol 3,5-bisphosphate (1-16:0, 2-18:1) transport, vacuolar membrane-cell envelope, no gene assigned.
- 1-phosphatidyl-1D-myo-inositol 3,5-bisphosphate (1-16:0, 2-18:1) [cell envelope] -> 1-phosphatidyl-1D-myo-inositol 3,5-bisphosphate (1-16:0, 2-18:1) [vacuolar membrane]. 1-phosphatidyl-1D-myo-inositol 3,5-bisphosphate (1-16:0, 2-18:1) transport, vacuolar membrane-cell envelope (reversible), no gene assigned.
- 1-phosphatidyl-1D-myo-inositol 3,5-bisphosphate (1-16:1, 2-18:1) [vacuolar membrane] -> 1-phosphatidyl-1D-myo-inositol 3,5-bisphosphate (1-16:1, 2-18:1) [cytoplasm]. 1-phosphatidyl-1D-myo-inositol 3,5-bisphosphate (1-16:1, 2-18:1) transport, vacuolar membrane-cytoplasm, no gene assigned.
- 1-phosphatidyl-1D-myo-inositol 3,5-bisphosphate (1-16:1, 2-18:1) [cytoplasm] -> 1-phosphatidyl-1D-myo-inositol 3,5-bisphosphate (1-16:1, 2-18:1) [vacuolar membrane]. 1-phosphatidyl-1D-myo-inositol 3,5-bisphosphate (1-16:1, 2-18:1) transport, vacuolar membrane-cytoplasm (reversible), no gene assigned.
- 1-phosphatidyl-1D-myo-inositol 3,5-bisphosphate (1-16:1, 2-18:1) [vacuolar membrane] -> 1-phosphatidyl-1D-myo-inositol 3,5-bisphosphate (1-16:1, 2-18:1) [cell envelope]. 1-phosphatidyl-1D-myo-inositol 3,5-bisphosphate (1-16:1, 2-18:1) transport, vacuolar membrane-cell envelope, no gene assigned.
- 1-phosphatidyl-1D-myo-inositol 3,5-bisphosphate (1-16:1, 2-18:1) [cell envelope] -> 1-phosphatidyl-1D-myo-inositol 3,5-bisphosphate (1-16:1, 2-18:1) [vacuolar membrane]. 1-phosphatidyl-1D-myo-inositol 3,5-bisphosphate (1-16:1, 2-18:1) transport, vacuolar membrane-cell envelope (reversible), no gene assigned.
- 1-phosphatidyl-1D-myo-inositol 3,5-bisphosphate (1-18:0, 2-18:1) [vacuolar membrane] -> 1-phosphatidyl-1D-myo-inositol 3,5-bisphosphate (1-18:0, 2-18:1) [cytoplasm]. 1-phosphatidyl-1D-myo-inositol 3,5-bisphosphate (1-18:0, 2-18:1) transport, vacuolar membrane-cytoplasm, no gene assigned.
- 1-phosphatidyl-1D-myo-inositol 3,5-bisphosphate (1-18:0, 2-18:1) [cytoplasm] -> 1-phosphatidyl-1D-myo-inositol 3,5-bisphosphate (1-18:0, 2-18:1) [vacuolar membrane]. 1-phosphatidyl-1D-myo-inositol 3,5-bisphosphate (1-18:0, 2-18:1) transport, vacuolar membrane-cytoplasm (reversible), no gene assigned.
- 1-phosphatidyl-1D-myo-inositol 3,5-bisphosphate (1-18:0, 2-18:1) [vacuolar membrane] -> 1-phosphatidyl-1D-myo-inositol 3,5-bisphosphate (1-18:0, 2-18:1) [cell envelope]. 1-phosphatidyl-1D-myo-inositol 3,5-bisphosphate (1-18:0, 2-18:1) transport, vacuolar membrane-cell envelope, no gene assigned.
- 1-phosphatidyl-1D-myo-inositol 3,5-bisphosphate (1-18:0, 2-18:1) [cell envelope] -> 1-phosphatidyl-1D-myo-inositol 3,5-bisphosphate (1-18:0, 2-18:1) [vacuolar membrane]. 1-phosphatidyl-1D-myo-inositol 3,5-bisphosphate (1-18:0, 2-18:1) transport, vacuolar membrane-cell envelope (reversible), no gene assigned.
- 1-phosphatidyl-1D-myo-inositol 3,5-bisphosphate (1-18:1, 2-18:1) [vacuolar membrane] -> 1-phosphatidyl-1D-myo-inositol 3,5-bisphosphate (1-18:1, 2-18:1) [cytoplasm]. 1-phosphatidyl-1D-myo-inositol 3,5-bisphosphate (1-18:1, 2-18:1) transport, vacuolar membrane-cytoplasm, no gene assigned.
- 1-phosphatidyl-1D-myo-inositol 3,5-bisphosphate (1-18:1, 2-18:1) [cytoplasm] -> 1-phosphatidyl-1D-myo-inositol 3,5-bisphosphate (1-18:1, 2-18:1) [vacuolar membrane]. 1-phosphatidyl-1D-myo-inositol 3,5-bisphosphate (1-18:1, 2-18:1) transport, vacuolar membrane-cytoplasm (reversible), no gene assigned.
- 1-phosphatidyl-1D-myo-inositol 3,5-bisphosphate (1-18:1, 2-18:1) [vacuolar membrane] -> 1-phosphatidyl-1D-myo-inositol 3,5-bisphosphate (1-18:1, 2-18:1) [cell envelope]. 1-phosphatidyl-1D-myo-inositol 3,5-bisphosphate (1-18:1, 2-18:1) transport, vacuolar membrane-cell envelope, no gene assigned.
- 1-phosphatidyl-1D-myo-inositol 3,5-bisphosphate (1-18:1, 2-18:1) [cell envelope] -> 1-phosphatidyl-1D-myo-inositol 3,5-bisphosphate (1-18:1, 2-18:1) [vacuolar membrane]. 1-phosphatidyl-1D-myo-inositol 3,5-bisphosphate (1-18:1, 2-18:1) transport, vacuolar membrane-cell envelope (reversible), no gene assigned.
- triglyceride (1-16:0, 2-16:1, 3-16:0) [endoplasmic reticulum membrane] -> triglyceride (1-16:0, 2-16:1, 3-16:0) [lipid particle]. TAG (1-16:0, 2-16:1, 3-16:0) transport, ER membrane-lipid particle, no gene assigned.
- triglyceride (1-16:0, 2-16:1, 3-16:0) [lipid particle] -> triglyceride (1-16:0, 2-16:1, 3-16:0) [endoplasmic reticulum membrane]. TAG (1-16:0, 2-16:1, 3-16:0) transport, ER membrane-lipid particle (reversible), no gene assigned.
- triglyceride (1-16:0, 2-16:1, 3-16:1) [endoplasmic reticulum membrane] -> triglyceride (1-16:0, 2-16:1, 3-16:1) [lipid particle]. TAG (1-16:0, 2-16:1, 3-16:1) transport, ER membrane-lipid particle, no gene assigned.
- triglyceride (1-16:0, 2-16:1, 3-16:1) [lipid particle] -> triglyceride (1-16:0, 2-16:1, 3-16:1) [endoplasmic reticulum membrane]. TAG (1-16:0, 2-16:1, 3-16:1) transport, ER membrane-lipid particle (reversible), no gene assigned.
- triglyceride (1-16:0, 2-16:1, 3-18:0) [endoplasmic reticulum membrane] -> triglyceride (1-16:0, 2-16:1, 3-18:0) [lipid particle]. TAG (1-16:0, 2-16:1, 3-18:0) transport, ER membrane-lipid particle, no gene assigned.
- triglyceride (1-16:0, 2-16:1, 3-18:0) [lipid particle] -> triglyceride (1-16:0, 2-16:1, 3-18:0) [endoplasmic reticulum membrane]. TAG (1-16:0, 2-16:1, 3-18:0) transport, ER membrane-lipid particle (reversible), no gene assigned.
- triglyceride (1-16:0, 2-16:1, 3-18:1) [endoplasmic reticulum membrane] -> triglyceride (1-16:0, 2-16:1, 3-18:1) [lipid particle]. TAG (1-16:0, 2-16:1, 3-18:1) transport, ER membrane-lipid particle, no gene assigned.
- triglyceride (1-16:0, 2-16:1, 3-18:1) [lipid particle] -> triglyceride (1-16:0, 2-16:1, 3-18:1) [endoplasmic reticulum membrane]. TAG (1-16:0, 2-16:1, 3-18:1) transport, ER membrane-lipid particle (reversible), no gene assigned.
- triglyceride (1-16:1, 2-16:1, 3-16:0) [endoplasmic reticulum membrane] -> triglyceride (1-16:1, 2-16:1, 3-16:0) [lipid particle]. TAG (1-16:1, 2-16:1, 3-16:0) transport, ER membrane-lipid particle, no gene assigned.
- triglyceride (1-16:1, 2-16:1, 3-16:0) [lipid particle] -> triglyceride (1-16:1, 2-16:1, 3-16:0) [endoplasmic reticulum membrane]. TAG (1-16:1, 2-16:1, 3-16:0) transport, ER membrane-lipid particle (reversible), no gene assigned.
- triglyceride (1-16:1, 2-16:1, 3-16:1) [endoplasmic reticulum membrane] -> triglyceride (1-16:1, 2-16:1, 3-16:1) [lipid particle]. TAG (1-16:1, 2-16:1, 3-16:1) transport, ER membrane-lipid particle, no gene assigned.
- triglyceride (1-16:1, 2-16:1, 3-16:1) [lipid particle] -> triglyceride (1-16:1, 2-16:1, 3-16:1) [endoplasmic reticulum membrane]. TAG (1-16:1, 2-16:1, 3-16:1) transport, ER membrane-lipid particle (reversible), no gene assigned.
- triglyceride (1-16:1, 2-16:1, 3-18:0) [endoplasmic reticulum membrane] -> triglyceride (1-16:1, 2-16:1, 3-18:0) [lipid particle]. TAG (1-16:1, 2-16:1, 3-18:0) transport, ER membrane-lipid particle, no gene assigned.
- triglyceride (1-16:1, 2-16:1, 3-18:0) [lipid particle] -> triglyceride (1-16:1, 2-16:1, 3-18:0) [endoplasmic reticulum membrane]. TAG (1-16:1, 2-16:1, 3-18:0) transport, ER membrane-lipid particle (reversible), no gene assigned.
- triglyceride (1-16:1, 2-16:1, 3-18:1) [endoplasmic reticulum membrane] -> triglyceride (1-16:1, 2-16:1, 3-18:1) [lipid particle]. TAG (1-16:1, 2-16:1, 3-18:1) transport, ER membrane-lipid particle, no gene assigned.
- triglyceride (1-16:1, 2-16:1, 3-18:1) [lipid particle] -> triglyceride (1-16:1, 2-16:1, 3-18:1) [endoplasmic reticulum membrane]. TAG (1-16:1, 2-16:1, 3-18:1) transport, ER membrane-lipid particle (reversible), no gene assigned.
- triglyceride (1-18:0, 2-16:1, 3-16:0) [endoplasmic reticulum membrane] -> triglyceride (1-18:0, 2-16:1, 3-16:0) [lipid particle]. TAG (1-18:0, 2-16:1, 3-16:0) transport, ER membrane-lipid particle, no gene assigned.
- triglyceride (1-18:0, 2-16:1, 3-16:0) [lipid particle] -> triglyceride (1-18:0, 2-16:1, 3-16:0) [endoplasmic reticulum membrane]. TAG (1-18:0, 2-16:1, 3-16:0) transport, ER membrane-lipid particle (reversible), no gene assigned.
- triglyceride (1-18:0, 2-16:1, 3-16:1) [endoplasmic reticulum membrane] -> triglyceride (1-18:0, 2-16:1, 3-16:1) [lipid particle]. TAG (1-18:0, 2-16:1, 3-16:1) transport, ER membrane-lipid particle, no gene assigned.
- triglyceride (1-18:0, 2-16:1, 3-16:1) [lipid particle] -> triglyceride (1-18:0, 2-16:1, 3-16:1) [endoplasmic reticulum membrane]. TAG (1-18:0, 2-16:1, 3-16:1) transport, ER membrane-lipid particle (reversible), no gene assigned.
- triglyceride (1-18:0, 2-16:1, 3-18:0) [endoplasmic reticulum membrane] -> triglyceride (1-18:0, 2-16:1, 3-18:0) [lipid particle]. TAG (1-18:0, 2-16:1, 3-18:0) transport, ER membrane-lipid particle, no gene assigned.
- triglyceride (1-18:0, 2-16:1, 3-18:0) [lipid particle] -> triglyceride (1-18:0, 2-16:1, 3-18:0) [endoplasmic reticulum membrane]. TAG (1-18:0, 2-16:1, 3-18:0) transport, ER membrane-lipid particle (reversible), no gene assigned.
- triglyceride (1-18:0, 2-16:1, 3-18:1) [endoplasmic reticulum membrane] -> triglyceride (1-18:0, 2-16:1, 3-18:1) [lipid particle]. TAG (1-18:0, 2-16:1, 3-18:1) transport, ER membrane-lipid particle, no gene assigned.
- triglyceride (1-18:0, 2-16:1, 3-18:1) [lipid particle] -> triglyceride (1-18:0, 2-16:1, 3-18:1) [endoplasmic reticulum membrane]. TAG (1-18:0, 2-16:1, 3-18:1) transport, ER membrane-lipid particle (reversible), no gene assigned.
- triglyceride (1-18:1, 2-16:1, 3-16:0) [endoplasmic reticulum membrane] -> triglyceride (1-18:1, 2-16:1, 3-16:0) [lipid particle]. TAG (1-18:1, 2-16:1, 3-16:0) transport, ER membrane-lipid particle, no gene assigned.
- triglyceride (1-18:1, 2-16:1, 3-16:0) [lipid particle] -> triglyceride (1-18:1, 2-16:1, 3-16:0) [endoplasmic reticulum membrane]. TAG (1-18:1, 2-16:1, 3-16:0) transport, ER membrane-lipid particle (reversible), no gene assigned.
- triglyceride (1-18:1, 2-16:1, 3-16:1) [endoplasmic reticulum membrane] -> triglyceride (1-18:1, 2-16:1, 3-16:1) [lipid particle]. TAG (1-18:1, 2-16:1, 3-16:1) transport, ER membrane-lipid particle, no gene assigned.
- triglyceride (1-18:1, 2-16:1, 3-16:1) [lipid particle] -> triglyceride (1-18:1, 2-16:1, 3-16:1) [endoplasmic reticulum membrane]. TAG (1-18:1, 2-16:1, 3-16:1) transport, ER membrane-lipid particle (reversible), no gene assigned.
- triglyceride (1-18:1, 2-16:1, 3-18:0) [endoplasmic reticulum membrane] -> triglyceride (1-18:1, 2-16:1, 3-18:0) [lipid particle]. TAG (1-18:1, 2-16:1, 3-18:0) transport, ER membrane-lipid particle, no gene assigned.
- triglyceride (1-18:1, 2-16:1, 3-18:0) [lipid particle] -> triglyceride (1-18:1, 2-16:1, 3-18:0) [endoplasmic reticulum membrane]. TAG (1-18:1, 2-16:1, 3-18:0) transport, ER membrane-lipid particle (reversible), no gene assigned.
- triglyceride (1-18:1, 2-16:1, 3-18:1) [endoplasmic reticulum membrane] -> triglyceride (1-18:1, 2-16:1, 3-18:1) [lipid particle]. TAG (1-18:1, 2-16:1, 3-18:1) transport, ER membrane-lipid particle, no gene assigned.
- triglyceride (1-18:1, 2-16:1, 3-18:1) [lipid particle] -> triglyceride (1-18:1, 2-16:1, 3-18:1) [endoplasmic reticulum membrane]. TAG (1-18:1, 2-16:1, 3-18:1) transport, ER membrane-lipid particle (reversible), no gene assigned.
- triglyceride (1-16:0, 2-18:1, 3-16:0) [endoplasmic reticulum membrane] -> triglyceride (1-16:0, 2-18:1, 3-16:0) [lipid particle]. TAG (1-16:0, 2-18:1, 3-16:0) transport, ER membrane-lipid particle, no gene assigned.
- triglyceride (1-16:0, 2-18:1, 3-16:0) [lipid particle] -> triglyceride (1-16:0, 2-18:1, 3-16:0) [endoplasmic reticulum membrane]. TAG (1-16:0, 2-18:1, 3-16:0) transport, ER membrane-lipid particle (reversible), no gene assigned.
- triglyceride (1-16:0, 2-18:1, 3-16:1) [endoplasmic reticulum membrane] -> triglyceride (1-16:0, 2-18:1, 3-16:1) [lipid particle]. TAG (1-16:0, 2-18:1, 3-16:1) transport, ER membrane-lipid particle, no gene assigned.
- triglyceride (1-16:0, 2-18:1, 3-16:1) [lipid particle] -> triglyceride (1-16:0, 2-18:1, 3-16:1) [endoplasmic reticulum membrane]. TAG (1-16:0, 2-18:1, 3-16:1) transport, ER membrane-lipid particle (reversible), no gene assigned.
- triglyceride (1-16:0, 2-18:1, 3-18:0) [endoplasmic reticulum membrane] -> triglyceride (1-16:0, 2-18:1, 3-18:0) [lipid particle]. TAG (1-16:0, 2-18:1, 3-18:0) transport, ER membrane-lipid particle, no gene assigned.
- triglyceride (1-16:0, 2-18:1, 3-18:0) [lipid particle] -> triglyceride (1-16:0, 2-18:1, 3-18:0) [endoplasmic reticulum membrane]. TAG (1-16:0, 2-18:1, 3-18:0) transport, ER membrane-lipid particle (reversible), no gene assigned.
- triglyceride (1-16:0, 2-18:1, 3-18:1) [endoplasmic reticulum membrane] -> triglyceride (1-16:0, 2-18:1, 3-18:1) [lipid particle]. TAG (1-16:0, 2-18:1, 3-18:1) transport, ER membrane-lipid particle, no gene assigned.
- triglyceride (1-16:0, 2-18:1, 3-18:1) [lipid particle] -> triglyceride (1-16:0, 2-18:1, 3-18:1) [endoplasmic reticulum membrane]. TAG (1-16:0, 2-18:1, 3-18:1) transport, ER membrane-lipid particle (reversible), no gene assigned.
- triglyceride (1-16:1, 2-18:1, 3-16:0) [endoplasmic reticulum membrane] -> triglyceride (1-16:1, 2-18:1, 3-16:0) [lipid particle]. TAG (1-16:1, 2-18:1, 3-16:0) transport, ER membrane-lipid particle, no gene assigned.
- triglyceride (1-16:1, 2-18:1, 3-16:0) [lipid particle] -> triglyceride (1-16:1, 2-18:1, 3-16:0) [endoplasmic reticulum membrane]. TAG (1-16:1, 2-18:1, 3-16:0) transport, ER membrane-lipid particle (reversible), no gene assigned.
- triglyceride (1-16:1, 2-18:1, 3-16:1) [endoplasmic reticulum membrane] -> triglyceride (1-16:1, 2-18:1, 3-16:1) [lipid particle]. TAG (1-16:1, 2-18:1, 3-16:1) transport, ER membrane-lipid particle, no gene assigned.
- triglyceride (1-16:1, 2-18:1, 3-16:1) [lipid particle] -> triglyceride (1-16:1, 2-18:1, 3-16:1) [endoplasmic reticulum membrane]. TAG (1-16:1, 2-18:1, 3-16:1) transport, ER membrane-lipid particle (reversible), no gene assigned.
- triglyceride (1-16:1, 2-18:1, 3-18:0) [endoplasmic reticulum membrane] -> triglyceride (1-16:1, 2-18:1, 3-18:0) [lipid particle]. TAG (1-16:1, 2-18:1, 3-18:0) transport, ER membrane-lipid particle, no gene assigned.
- triglyceride (1-16:1, 2-18:1, 3-18:0) [lipid particle] -> triglyceride (1-16:1, 2-18:1, 3-18:0) [endoplasmic reticulum membrane]. TAG (1-16:1, 2-18:1, 3-18:0) transport, ER membrane-lipid particle (reversible), no gene assigned.
- triglyceride (1-16:1, 2-18:1, 3-18:1) [endoplasmic reticulum membrane] -> triglyceride (1-16:1, 2-18:1, 3-18:1) [lipid particle]. TAG (1-16:1, 2-18:1, 3-18:1) transport, ER membrane-lipid particle, no gene assigned.
- triglyceride (1-16:1, 2-18:1, 3-18:1) [lipid particle] -> triglyceride (1-16:1, 2-18:1, 3-18:1) [endoplasmic reticulum membrane]. TAG (1-16:1, 2-18:1, 3-18:1) transport, ER membrane-lipid particle (reversible), no gene assigned.
- triglyceride (1-18:0, 2-18:1, 3-16:0) [endoplasmic reticulum membrane] -> triglyceride (1-18:0, 2-18:1, 3-16:0) [lipid particle]. TAG (1-18:0, 2-18:1, 3-16:0) transport, ER membrane-lipid particle, no gene assigned.
- triglyceride (1-18:0, 2-18:1, 3-16:0) [lipid particle] -> triglyceride (1-18:0, 2-18:1, 3-16:0) [endoplasmic reticulum membrane]. TAG (1-18:0, 2-18:1, 3-16:0) transport, ER membrane-lipid particle (reversible), no gene assigned.
- triglyceride (1-18:0, 2-18:1, 3-16:1) [endoplasmic reticulum membrane] -> triglyceride (1-18:0, 2-18:1, 3-16:1) [lipid particle]. TAG (1-18:0, 2-18:1, 3-16:1) transport, ER membrane-lipid particle, no gene assigned.
- triglyceride (1-18:0, 2-18:1, 3-16:1) [lipid particle] -> triglyceride (1-18:0, 2-18:1, 3-16:1) [endoplasmic reticulum membrane]. TAG (1-18:0, 2-18:1, 3-16:1) transport, ER membrane-lipid particle (reversible), no gene assigned.
- triglyceride (1-18:0, 2-18:1, 3-18:0) [endoplasmic reticulum membrane] -> triglyceride (1-18:0, 2-18:1, 3-18:0) [lipid particle]. TAG (1-18:0, 2-18:1, 3-18:0) transport, ER membrane-lipid particle, no gene assigned.
- triglyceride (1-18:0, 2-18:1, 3-18:0) [lipid particle] -> triglyceride (1-18:0, 2-18:1, 3-18:0) [endoplasmic reticulum membrane]. TAG (1-18:0, 2-18:1, 3-18:0) transport, ER membrane-lipid particle (reversible), no gene assigned.
- triglyceride (1-18:0, 2-18:1, 3-18:1) [endoplasmic reticulum membrane] -> triglyceride (1-18:0, 2-18:1, 3-18:1) [lipid particle]. TAG (1-18:0, 2-18:1, 3-18:1) transport, ER membrane-lipid particle, no gene assigned.
- triglyceride (1-18:0, 2-18:1, 3-18:1) [lipid particle] -> triglyceride (1-18:0, 2-18:1, 3-18:1) [endoplasmic reticulum membrane]. TAG (1-18:0, 2-18:1, 3-18:1) transport, ER membrane-lipid particle (reversible), no gene assigned.
- triglyceride (1-18:1, 2-18:1, 3-16:0) [endoplasmic reticulum membrane] -> triglyceride (1-18:1, 2-18:1, 3-16:0) [lipid particle]. TAG (1-18:1, 2-18:1, 3-16:0) transport, ER membrane-lipid particle, no gene assigned.
- triglyceride (1-18:1, 2-18:1, 3-16:0) [lipid particle] -> triglyceride (1-18:1, 2-18:1, 3-16:0) [endoplasmic reticulum membrane]. TAG (1-18:1, 2-18:1, 3-16:0) transport, ER membrane-lipid particle (reversible), no gene assigned.
- triglyceride (1-18:1, 2-18:1, 3-16:1) [endoplasmic reticulum membrane] -> triglyceride (1-18:1, 2-18:1, 3-16:1) [lipid particle]. TAG (1-18:1, 2-18:1, 3-16:1) transport, ER membrane-lipid particle, no gene assigned.
- triglyceride (1-18:1, 2-18:1, 3-16:1) [lipid particle] -> triglyceride (1-18:1, 2-18:1, 3-16:1) [endoplasmic reticulum membrane]. TAG (1-18:1, 2-18:1, 3-16:1) transport, ER membrane-lipid particle (reversible), no gene assigned.
- triglyceride (1-18:1, 2-18:1, 3-18:0) [endoplasmic reticulum membrane] -> triglyceride (1-18:1, 2-18:1, 3-18:0) [lipid particle]. TAG (1-18:1, 2-18:1, 3-18:0) transport, ER membrane-lipid particle, no gene assigned.
- triglyceride (1-18:1, 2-18:1, 3-18:0) [lipid particle] -> triglyceride (1-18:1, 2-18:1, 3-18:0) [endoplasmic reticulum membrane]. TAG (1-18:1, 2-18:1, 3-18:0) transport, ER membrane-lipid particle (reversible), no gene assigned.
- triglyceride (1-18:1, 2-18:1, 3-18:1) [endoplasmic reticulum membrane] -> triglyceride (1-18:1, 2-18:1, 3-18:1) [lipid particle]. TAG (1-18:1, 2-18:1, 3-18:1) transport, ER membrane-lipid particle, no gene assigned.
- triglyceride (1-18:1, 2-18:1, 3-18:1) [lipid particle] -> triglyceride (1-18:1, 2-18:1, 3-18:1) [endoplasmic reticulum membrane]. TAG (1-18:1, 2-18:1, 3-18:1) transport, ER membrane-lipid particle (reversible), no gene assigned.
- ergosteryl palmitoleate [endoplasmic reticulum membrane] -> ergosteryl palmitoleate [lipid particle]. ergosteryl palmitoleate transport, ER membrane-lipid particle, no gene assigned.
- ergosteryl palmitoleate [lipid particle] -> ergosteryl palmitoleate [endoplasmic reticulum membrane]. ergosteryl palmitoleate transport, ER membrane-lipid particle (reversible), no gene assigned.
- ergosteryl oleate [endoplasmic reticulum membrane] -> ergosteryl oleate [lipid particle]. ergosteryl oleate transport, ER membrane-lipid particle, no gene assigned.
- ergosteryl oleate [lipid particle] -> ergosteryl oleate [endoplasmic reticulum membrane]. ergosteryl oleate transport, ER membrane-lipid particle (reversible), no gene assigned.
- episteryl palmitoleate [endoplasmic reticulum membrane] -> episteryl palmitoleate [lipid particle]. episteryl palmitoleate transport, ER membrane-lipid particle, no gene assigned.
- episteryl palmitoleate [lipid particle] -> episteryl palmitoleate [endoplasmic reticulum membrane]. episteryl palmitoleate transport, ER membrane-lipid particle (reversible), no gene assigned.
- episteryl oleate [endoplasmic reticulum membrane] -> episteryl oleate [lipid particle]. episteryl oleate transport, ER membrane-lipid particle, no gene assigned.
- episteryl oleate [lipid particle] -> episteryl oleate [endoplasmic reticulum membrane]. episteryl oleate transport, ER membrane-lipid particle (reversible), no gene assigned.
- fecosteryl palmitoleate [endoplasmic reticulum membrane] -> fecosteryl palmitoleate [lipid particle]. fecosteryl palmitoleate transport, ER membrane-lipid particle, no gene assigned.
- fecosteryl palmitoleate [lipid particle] -> fecosteryl palmitoleate [endoplasmic reticulum membrane]. fecosteryl palmitoleate transport, ER membrane-lipid particle (reversible), no gene assigned.
- fecosteryl oleate [endoplasmic reticulum membrane] -> fecosteryl oleate [lipid particle]. fecosteryl oleate transport, ER membrane-lipid particle, no gene assigned.
- fecosteryl oleate [lipid particle] -> fecosteryl oleate [endoplasmic reticulum membrane]. fecosteryl oleate transport, ER membrane-lipid particle (reversible), no gene assigned.
- lanosteryl palmitoleate [endoplasmic reticulum membrane] -> lanosteryl palmitoleate [lipid particle]. lanosteryl palmitoleate transport, ER membrane-lipid particle, no gene assigned.
- lanosteryl palmitoleate [lipid particle] -> lanosteryl palmitoleate [endoplasmic reticulum membrane]. lanosteryl palmitoleate transport, ER membrane-lipid particle (reversible), no gene assigned.